One subsystem of EMBL GEMs Rhodonellum psychrophilum GCM71 DSM 17998, a genome-scale metabolic model of Rhodonellum psychrophilum GCM71 DSM 17998: 47 reactions and 23 genes.
The model file names no subsystems; reactions are grouped by the subsystem or pathway that their identifiers have in BiGG, VMH, KEGG or MetaCyc, so a group may be only a fragment of its pathway.

- D-Arabinose 5-phosphate + H2O + Phosphoenolpyruvate -> 3-Deoxy-D-manno-octulosonate 8-phosphate + Phosphate in the cytosol. 3-deoxy -D-manno-octulosonic -acid 8-phosphate synthase (EC 2.5.1.55), encoded by WP_019599180.1.
- H2O + 3-Deoxy-D-manno-octulosonate 8-phosphate -> 3-Deoxy-D-manno-2-octulosonate + Phosphate in the cytosol. 3-deoxy-manno-octulosonate-8-phosphatase (EC 3.1.3.45), encoded by WP_019599179.1.
- CTP + 3-Deoxy-D-manno-2-octulosonate -> CMP-3-deoxy-D-manno-octulosonate + Diphosphate in the cytosol. 3-deoxy-manno-octulosonate cytidylyltransferase (EC 2.7.7.38), encoded by WP_019600726.1.
- CMP-3-deoxy-D-manno-octulosonate + 2,3,2'3'-Tetrakis(beta-hydroxymyristoyl)-D-glucosaminyl-1,6-beta-D-glucosamine 1,4'-bisphosphate -> CMP + H+ + KDO-lipid IV(A) in the cytosol. 3-deoxy-D-manno-octulosonic acid transferase (EC 2.4.99.12), encoded by WP_019596753.1.
- CMP-3-deoxy-D-manno-octulosonate + KDO-lipid IV(A) -> CMP + H+ + KDO(2)-lipid IV(A) in the cytosol. 3-deoxy-D-manno-octulosonic acid transferase (EC 2.4.99.13), encoded by WP_019596753.1.
- Cis-hexadec-9-enoyl-[acyl-carrier protein] (n-C16:1) + KDO(2)-lipid IV(A) -> Acyl carrier protein + KDO(2)-lipid IV(A) with palmitoleoyl in the cytosol. Endotoxin Synthesis (palmitoleoyl ACP), encoded by WP_019599324.1.
- (R)-3-Hydroxytetradecanoyl-[acyl-carrier protein] + UDP-N-acetyl-D-glucosamine <-> Acyl carrier protein + UDP-3-O-(3-hydroxytetradecanoyl)-N-acetylglucosamine in the cytosol. UDP-N-acetylglucosamine acyltransferase (EC 2.3.1.129), encoded by WP_019597977.1 or (WP_008629501.1 and WP_019597977.1).
- (R)-3-Hydroxytetradecanoyl-[acyl-carrier protein] + UDP-2-N-acetylglucose-2,3-diamine <-> Acyl carrier protein + H+ + UDP-3-N-(3-hydroxytetradecanoyl)-2-N-acetylglucosediamine in the cytosol. UDP-2-N-acetylglucose-2,3-diamine acyltransferase, encoded by WP_019597977.1.
- H2O + UDP-3-N-(3-hydroxytetradecanoyl)-2-N-acetylglucosediamine -> Acetate + UDP-3-N-(3-hydroxytetradecanoyl)-glucose-2,3-diamine in the cytosol. UDP-3-N-2-N-acetylglucosediamine deacetylase, no gene assigned.
- (R)-3-Hydroxytetradecanoyl-[acyl-carrier protein] + UDP-3-N-(3-hydroxytetradecanoyl)-glucose-2,3-diamine -> Acyl carrier protein + H+ + UDP-2,3-bis(3-hydroxytetradecanoyl)glucosediamine in the cytosol. UDP-3-N-(3-hydroxymyristoyl)glucosediamine 2-N-acyltransferase, encoded by WP_019597975.1.
- 2,3-Bis(3-hydroxytetradecanoyl)-beta-D-glucosediamine 1-phosphate + UDP-2,3-bis(3-hydroxytetradecanoyl)glucosediamine -> H+ + UDP + Lipid A Disaccharide (glucosediaminyl) in the cytosol. Lipid A disaccaride synthase (glucosediaminyl), encoded by WP_019599995.1.
- ATP + Lipid A Disaccharide (glucosediaminyl) -> ADP + H+ + 2,3,2'3'-Tetrakis(beta-hydroxymyristoyl)-D-glucosaminyl-1,6-beta-D-glucosediaminyl 1,4'-bisphosphate in the cytosol. Tetraacyldisaccharide 4'kinase (glucosediaminyl), encoded by WP_019597271.1.
- CMP-3-deoxy-D-manno-octulosonate + 2,3,2'3'-Tetrakis(beta-hydroxymyristoyl)-D-glucosaminyl-1,6-beta-D-glucosediaminyl 1,4'-bisphosphate -> CMP + H+ + KDO-lipid IV(A) (glucosediaminyl) in the cytosol. 3-deoxy-D-manno-octulosonic acid transferase (glucosediaminyl), encoded by WP_019596753.1.
- CMP-3-deoxy-D-manno-octulosonate + KDO-lipid IV(A) (glucosediaminyl) -> CMP + H+ + KDO(2)-lipid IV(A) (glucosediaminyl) in the cytosol. 3-deoxy-D-manno-octulosonic acid transferase (glucosediaminyl), encoded by WP_019596753.1.
- Dodecanoyl-ACP (n-C12:0ACP) + KDO(2)-lipid IV(A) (glucosediaminyl) -> Acyl carrier protein + KDO(2)-lipid IV(A) with laurate (glucosediaminyl) in the cytosol. Endotoxin Synthesis (lauroyl transferase) (glucosediaminyl), no gene assigned.
- Myristoyl-ACP (n-C14:0ACP) + KDO(2)-lipid IV(A) with laurate (glucosediaminyl) -> Acyl carrier protein + KDO(2)-lipid (A) (glucosediaminyl) in the cytosol. Endotoxin Synthesis (myristoyl transferase) (glucosediaminyl), no gene assigned.
- ADP-L-glycero-D-manno-heptose + KDO(2)-lipid (A) (glucosediaminyl) -> ADP + H+ + Heptosyl-kdo2-lipidA (glucosediaminyl) in the cytosol. Heptosyltransferase I (LPS core synthesis) (glucosediaminyl), no gene assigned.
- ADP-L-glycero-D-manno-heptose + Heptosyl-kdo2-lipidA (glucosediaminyl) -> ADP + H+ + Heptosyl-heptosyl-kdo2-lipidA (glucosediaminyl) in the cytosol. Heptosyltransferase II (LPS core synthesis) (glucosediaminyl), no gene assigned.
- UDPglucose + Heptosyl-heptosyl-kdo2-lipidA (glucosediaminyl) -> H+ + UDP + Glucosyl-heptosyl-heptosyl-kdo2-lipidA (glucosediamine) in the cytosol. Glucosyltransferase (LPS core synthesis) (glucosediamine) (glucosyl-(1->4Hep1)-heptosyl-(1->3)-heptosyl-(1->5)-kdo2-lipidA), no gene assigned.
- ADP-L-glycero-D-manno-heptose + Glucosyl-heptosyl-heptosyl-kdo2-lipidA (glucosediamine) -> ADP + H+ + Heptosyl-glucosyl-heptosyl-heptosyl-kdo2-lipidA (glucosediamine) in the cytosol. Heptosyltransferase (LPS core synthesis) (glucosediamine) (heptosyl-(1->3Hep2)-glucosyl-(1->4Hep1)-heptosyl-(1->3)-heptosyl-(1->5)-kdo2-lipidA), no gene assigned.
- ATP [cytosol] + H2O [cytosol] + Heptosyl-glucosyl-heptosyl-heptosyl-kdo2-lipidA (glucosediamine) [cytosol] -> ADP [cytosol] + H+ [cytosol] + Phosphate [cytosol] + Heptosyl-glucosyl-heptosyl-heptosyl-kdo2-lipidA (glucosediamine) [periplasm]. Geobacter metallireucens modelified lipid A transport via ABC system (periplasm), encoded by WP_019595873.1.
- Undecaprenyl phosphate-4-amino-4-deoxy-L-arabinose + Heptosyl-glucosyl-heptosyl-heptosyl-kdo2-lipidA (glucosediamine) -> Undecaprenyl phosphate + 4-Amino-4-deoxy-L-arabinose modified core oligosaccharide lipid A (G. metallireducens, variant 2) in the periplasm. 4-amino-4-deoxy-L-arabinotransferase (LPS lipid A modification, periplasmic face of membrane)), encoded by WP_019599007.1.
- ATP [cytosol] + H2O [cytosol] + 4-Amino-4-deoxy-L-arabinose modified core oligosaccharide lipid A (G. metallireducens, variant 2) [periplasm] -> ADP [cytosol] + H+ [cytosol] + Phosphate [cytosol] + 4-Amino-4-deoxy-L-arabinose modified core oligosaccharide lipid A (G. metallireducens, variant 2) [extracellular space]. G. metallireducens core lipid A transport via ABC system (periplasm to extracellular), no gene assigned.
- Undecaprenyl phosphate [periplasm] -> Undecaprenyl phosphate [cytosol]. Undecaprenyl phosphate transport (cytoplasm to periplasm), no gene assigned.
- Undecaprenyl phosphate + UDPgalactose -> UMP + Undecaprenyl-diphosphate-galactose in the cytosol. Galactosyltransferase LPS O antigen biosynthesis, no gene assigned.
- DTDP-L-rhamnose + Undecaprenyl-diphosphate-galactose -> DTDP + H+ + Undecaprenyl-diphosphate-galactose-rhamnose in the cytosol. Rhamnosyl transferase LPS O antigen biosynthesis, no gene assigned.
- GDP-D-mannose + Undecaprenyl-diphosphate-galactose-rhamnose -> GDP + H+ + Undecaprenyl-diphosphate-galactose-rhamnose-mannose in the cytosol. Mannosyl transferase LPS O antigen biosynthesis, no gene assigned.
- Undecaprenyl-diphosphate-galactose-rhamnose-mannose + CDP-abequose -> CDP + H+ + Undecaprenyl diphosphate galactose-rhamnose-mannose-abequose in the cytosol. Abequosyl transferase LPS O antigen biosynthesis, no gene assigned.
- H2O + UDP-2,3-bis(3-hydroxytetradecanoyl)glucosediamine -> 2 H+ + UMP + 2,3-Bis(3-hydroxytetradecanoyl)-beta-D-glucosediamine 1-phosphate in the cytosol. UDP-N-2,N-3-di-(3-hydroxyacyl)glucosediamine pyrophosphatase, encoded by WP_019597948.1.
- H2O + UDP-3-O-(3-hydroxytetradecanoyl)-N-acetylglucosamine -> Acetate + UDP-3-O-(3-hydroxytetradecanoyl)-D-glucosamine in the cytosol. UDP-3-O-acetylglucosamine deacetylase (EC 3.5.1.108), encoded by WP_019597976.1.
- (R)-3-Hydroxytetradecanoyl-[acyl-carrier protein] + UDP-3-O-(3-hydroxytetradecanoyl)-D-glucosamine -> Acyl carrier protein + H+ + UDP-2,3-bis(3-hydroxytetradecanoyl)glucosamine in the cytosol. UDP-3-O-(3-hydroxymyristoyl)glucosamine acyltransferase (EC 2.3.1.191), encoded by WP_019597975.1 or WP_019599454.1.
- 2,3-Bis(3-hydroxytetradecanoyl)-beta-D-glucosaminyl 1-phosphate + UDP-2,3-bis(3-hydroxytetradecanoyl)glucosamine -> H+ + Lipid A Disaccharide + UDP in the cytosol. Lipid A disaccaride synthase (EC 2.4.1.182), encoded by WP_019599995.1.
- ATP + Lipid A Disaccharide -> ADP + H+ + 2,3,2'3'-Tetrakis(beta-hydroxymyristoyl)-D-glucosaminyl-1,6-beta-D-glucosamine 1,4'-bisphosphate in the cytosol. Tetraacyldisaccharide 4'kinase (EC 2.7.1.130), encoded by WP_019597271.1.
- H2O + UDP-2,3-bis(3-hydroxytetradecanoyl)glucosamine -> 2 H+ + 2,3-Bis(3-hydroxytetradecanoyl)-beta-D-glucosaminyl 1-phosphate + UMP in the cytosol. UDP-sugar hydrolase (EC 3.6.1.54), encoded by WP_019597948.1.
- KDO(2)-lipid IV(A) with palmitoleoyl + Myristoyl-ACP (n-C14:0ACP) -> Acyl carrier protein + Cold adapted KDO(2)-lipid (A) in the cytosol. Endotoxin Synthesis (myristoyl transferase), no gene assigned.
- ATP [cytosol] + H2O [cytosol] + Cold adapted KDO(2)-lipid (A) [cytosol] -> ADP [cytosol] + H+ [cytosol] + Phosphate [cytosol] + Cold adapted KDO(2)-lipid (A) [periplasm]. Lipid (cold) A transport via ABC system (periplasm), encoded by WP_019595836.1 or WP_019597565.1.
- Cold adapted KDO(2)-lipid (A) [periplasm] -> Cold adapted KDO(2)-lipid (A) [extracellular space]. Cold lipid A transport via vector (periplasm to extracellular), no gene assigned.
- Sedoheptulose 7-phosphate -> D-Glycero-D-manno-heptose 7-phosphate in the cytosol. Sedoheptulose 7-phosphate isomerase (EC 5.3.1.28), no gene assigned.
- ATP + D-Glycero-D-manno-heptose 7-phosphate -> ADP + D-Glycero-D-manno-heptose 1,7-bisphosphate + H+ in the cytosol. D-glycero-D-manno-heptose 7-phosphate kinase, no gene assigned.
- D-Glycero-D-manno-heptose 1,7-bisphosphate + H2O -> D-Glycero-D-manno-heptose 1-phosphate + Phosphate in the cytosol. D-glycero-D-manno-heptose 1,7-bisphosphate phosphatase, encoded by WP_019599773.1.
- ATP + D-Glycero-D-manno-heptose 1-phosphate + H+ -> ADP-D-glycero-D-manno-heptose + Diphosphate in the cytosol. D-glycero-D-manno-hepose 1-phosphate adenyltransferase (EC 2.7.7.70), no gene assigned.
- ADP-D-glycero-D-manno-heptose -> ADP-L-glycero-D-manno-heptose in the cytosol. ADP-D-glycero-D-manno-heptose epimerase (EC 5.1.3.20), encoded by WP_019599193.1.
- Nicotinamide adenine dinucleotide + UDP-N-acetyl-D-glucosamine <-> H+ + Nicotinamide adenine dinucleotide - reduced + UDP-2-acetamido-2-deoxy-alpha-D-ribo-hexopyranos-3-ulose in the cytosol. UDP-N-acetylglucosamine 3-dehydrogenase, NAD-dependent, encoded by WP_019600289.1.
- L-Glutamate + UDP-2-acetamido-2-deoxy-alpha-D-ribo-hexopyranos-3-ulose <-> 2-Oxoglutarate + UDP-2-N-acetylglucose-2,3-diamine in the cytosol. UDP-2-acetamido-2-deoxy-alpha-D-ribo-hexopyranos-3-ulose 3-aminotransferase, encoded by WP_019600437.1.
- L-Glutamate + UDP-4-keto-pyranose <-> 2-Oxoglutarate + Uridine 5''-diphospho-{beta}-4-deoxy-4-amino-L-arabinose in the cytosol. UDP-4''-ketopentose:UDP-4-amino-4-deoxy-L-arabinose aminotransferase (EC 2.6.1.87), encoded by WP_019599105.1 or WP_019599450.1.
- Nicotinamide adenine dinucleotide + UDP-D-glucuronate -> CO2 + Nicotinamide adenine dinucleotide - reduced + UDP-4-keto-pyranose in the cytosol. UDP-glucuronate C-4'' decarboxylase (EC 1.1.1.305), no gene assigned.
- Undecaprenyl phosphate-4-amino-4-deoxy-L-arabinose [cytosol] -> Undecaprenyl phosphate-4-amino-4-deoxy-L-arabinose [periplasm]. Transport (cytoplasm to periplasm), no gene assigned.

Genes: WP_019599193.1, WP_019599324.1, WP_019595873.1, WP_019599773.1, WP_019600726.1, WP_019599179.1, WP_019599180.1, WP_019599007.1, WP_019595836.1, WP_019597565.1, WP_019599995.1, WP_019596753.1, WP_019597271.1, WP_019597975.1, WP_019599454.1, WP_019600289.1, WP_019600437.1, WP_019597977.1, WP_008629501.1, WP_019599105.1, WP_019599450.1, WP_019597976.1, WP_019597948.1

Subsystem: Lipopolysaccharide Biosynthesis / Recycling